A KEGG organism pathway
Organism: Siniperca chuatsi (mandarin fish) (Eukaryotes > Animals > Fishes > other Teleostei)
The steps and any description are KEGG's general ones. This genome's genes are matched to them by orthology.

## Interactions and regulation (reference wiring, genes placed by orthology)
Key: -> activation, -| inhibition, => induced expression, =| repressed expression, --- binding, -+- dissociation, ..> indirect effect, -/- lost interaction, ... state change.
trh -> trhrb/trhra/122883643 [TRHR]
trhrb/trhra/122883643 [TRHR] -> gna11b group (gna11b, gna14a, gnb1a, gnb1b, gnb2, gnb3b, gnb3a, gnb5a, gnb5b, gng2, gng3, gng5, gng7, gng8, gng10, gng12b, gng12a, gng13b, gng13a, gngt1, gngt2b, 122866022 [GNAQ], 122875665 [GNAQ], 122877558 [GNAQ], 122877754 [GNA15], 122877889 [GNB4], 122884533 [GNG4], si:dkey-204f11.64, 122877870 [GNG5], si:ch211-286b5.5, 122868440 [GNG12])
gna11b group -> plcb2 group (plcb2, plcb1l, plcb3, 122863604 [PLCB], 122884740 [PLCB])
nppa -> npr1a/122881162 [NPR1]; npr3
npr1a/122881162 [NPR1] -> 3',5'-Cyclic GMP
3',5'-Cyclic GMP -> prkg1b group (prkg1b, prkg3, prkg2, 122884081 [PRKG1])
npr3 -> gnai1 group (gnai1, gnai2b, gnai3, gnao1a, gnao1b, gnb1a, gnb1b, gnb2, gnb3b, gnb3a, gnb5a, gnb5b, gng2, gng3, gng5, gng7, gng8, gng10, gng12b, gng12a, gng13b, gng13a, gngt1, gngt2b, 122861356 [GNAI], 122874704 [GNAI], 122877889 [GNB4], 122884533 [GNG4], si:dkey-204f11.64, 122877870 [GNG5], si:ch211-286b5.5, 122868440 [GNG12])
gnai1 group -| adcy2b group (adcy2b, adcy2a, adcy3a, adcy5, adcy7, adcy8, adcy9a, 122877981 [ADCY1], 122887421 [ADCY1], 122863563 [ADCY3], 122882904 [ADCY6], 122883618 [ADCY6], si:dkey-206f10.1, 122868809 [ADCY9])
adcy2b group -> 3',5'-Cyclic AMP
3',5'-Cyclic AMP -> prkacaa group (prkacaa, prkacab, prkacba, prkacbb)
Urodilatin -> npr3; npr1a/122881162 [NPR1]
ghrh -> ghrhrl
ghrhrl -> gnas group (gnas, gnb1a, gnb1b, gnb2, gnb3b, gnb3a, gnb5a, gnb5b, gng2, gng3, gng5, gng7, gng8, gng10, gng12b, gng12a, gng13b, gng13a, gngt1, gngt2b, 122862652 [GNAS], 122877889 [GNB4], 122884533 [GNG4], si:dkey-204f11.64, 122877870 [GNG5], si:ch211-286b5.5, 122868440 [GNG12])
gnas group -> adcy2b group
sst5 group (sst5, sst1.1, sst1.2, 122886708 [SST]) -> sstr1a group (sstr1a, sstr1b, sstr3a, sst3b, sstr5, 122867906 [SSTR2], 122867910 [SSTR2], 122868950 [SSTR2], 122868444 [SSTR5])
sstr1a group -> gnai1 group
gnrh2/gnrh3 -> gnrhr4 group (gnrhr4, 122864755 [GNRHR], 122878209 [GNRHR], 122879384 [GNRHR], 122881654 [GNRHR])
gnrhr4 group -> gna11b group; gnas group
crhb group (crhb, ucn1, ucn3l, 122888752 [UCN2_3]) -> crhr1/crhr2/122867879 [CRHR1]
crhr1/crhr2/122867879 [CRHR1] -> gna11b group; gnai1 group; gnas group
nppcl2 group (nppcl2, nppc, nppcl, nppal) -> npr2/122870325 [NPR2]/122877875 [NPR2]; npr3
npr2/122870325 [NPR2]/122877875 [NPR2] -> 3',5'-Cyclic GMP
L-Noradrenaline/L-Adrenaline -> adra1ab group (adra1ab, adra1aa, adra1d, 122880175 [ADRA1B], 122888718 [ADRA1B]); adra2a group (adra2a, adra2b, adra2c, adra2db, 122884132 [ADRA2A], 122865925 [ADRA2B], 122870003 [ADRA2C], 122879989 [ADRA2C]); adrb1 group (adrb1, adrb2a, adrb3a, 122888332 [ADRB2])
adrb1 group -> gnas group; gnai1 group
adra2a group -> gnai1 group
adra1ab group -> gna11b group
hcrt -> hcrtr2
hcrtr2 -> gna11b group; gnas group
prlh2 -> prlh2r group (prlh2r, prlhr2b, prlhr2a, si:dkey-202l22.3)
prlh2r group -> gna11b group; gnai1 group
agt -> agtr1b; 122880125 [AGTR2]
122880125 [AGTR2] -> gnai1 group
gnai1 group -> nos1
agtr1b -> gna11b group
hamp/122881038 [HAMP]/122881039 [HAMP] -| slc40a1/si:ch211-254p10.2
Dopamine -> drd1a group (drd1a, drd1b, drd5a, 122873854 [DRD1], 122868050 [DRD5], 122884887 [DRD5]); drd2a group (drd2a, drd2l, drd3, drd4-rs, drd4b, 122882951 [DRD2], 122874666 [DRD4]); the complex of drd1a/drd1b/122873854 [DRD1] + drd2a/drd2l/122882951 [DRD2]
drd2a group -> gnai1 group
drd1a group -> gnas group
drd1a/drd1b/122873854 [DRD1] -> gna11b group
drd1a/drd1b/122873854 [DRD1] --- drd2a/drd2l/122882951 [DRD2]
pmchl -> mchr1b/mchr1a/mchr2b
mchr1b/mchr1a/mchr2b -> gna11b group; gnai1 group
122876906 [OXT] -> oxtrb/oxtra
oxtrb/oxtra -> gna11b group
avp -> avpr1aa/122871233 [AVPR1A]; avpr2b.1 group (avpr2b.1, 122866921 [AVPR2], 122882573 [AVPR2], 122882999 [AVPR2])
avpr2b.1 group -> gna11b group
avpr1aa/122871233 [AVPR1A] -> gnas group
igf1/igf3/igf2b -> igf1rb/igf1ra
igf1rb/igf1ra -> irs4b group (irs4b, irs2b, si:ch73-335l21.1, si:ch211-284e13.4, 122872245 [IRS2])
irs4b group -> pik3cb group (pik3cb, pik3cd, pik3r1, pik3r3b, pik3r2, 122870088 [PIK3CA_B_D], 122878181 [PIK3CA_B_D], 122886592 [PIK3CA_B_D], 122876770 [PIK3R1_2_3], 122878127 [PIK3R1_2_3], 122887535 [PIK3R1_2_3])
insb/ins -> insrb/insra
insrb/insra -> irs4b group
gcgb/122872295 [GCG] -> gcgra/gcgrb/122867314 [GCGR]
gcgra/gcgrb/122867314 [GCGR] -> gnas group; gna11b group
penka group (penka, pdyn, pnocb, pnoca) -> oprd1a group (oprd1a, oprd1b, oprk1, oprm1, oprl1, 122867012 [OPRK1])
oprd1a group -> gna11b group; gnai1 group
fshb group (fshb, tshba, cga, 122882444 [TSHB]) -> tshr/122865907 [TSHR]
tshr/122865907 [TSHR] -> gnas group; gna11b group
gh1/smtla -> ghrb/ghra/122871817 [GHR]
ghrb/ghra/122871817 [GHR] -> jak2a/jak2b
jak2a/jak2b -> stat5a/122867482 [STAT5B]
beta-Endorphin -> oprd1a group
122871332 [IAPP] -> calcr group (calcr, ramp1, ramp2, 122868034 [RAMP1], 122872381 [RAMP1], 122866949 [RAMP3])
calcr group -> gnas group
epoa -> epor
epor -> jak2a/jak2b
ghrl -> ghsra
ghsra -> gnas group; gna11b group
cga -> fshr
fshr -> gnas group
3',5'-Cyclic AMP -> rapgef3/rapgef4a/122886329 [RAPGEF4]
lhb/cga -> lhcgr/122884802 [LHCGR]
lhcgr/122884802 [LHCGR] -> gnas group; gna11b group
alpha-Melanotropin/beta-Melanotropin/gamma-Melanotropin -> mc1r group (mc1r, mc2r, mc4r, mc5ra)
mc1r group -> gnas group; gnai1 group; gna11b group
Corticotropin -> mc1r group
si:ch211-220m17.5/122862400 [GUCA2] -> gucy2cb/gucy2ca
gucy2cb/gucy2ca -> 3',5'-Cyclic GMP
cckb/122873993 [CCK]/122881006 [CCK] -> cckar/cckbra/cckbrb
cckar/cckbra/cckbrb -> gna11b group; gna12a group (gna12a, gna13b, gnb1a, gnb1b, gnb2, gnb3b, gnb3a, gnb5a, gnb5b, gng2, gng3, gng5, gng7, gng8, gng10, gng12b, gng12a, gng13b, gng13a, gngt1, gngt2b, 122867246 [GNA13], 122877889 [GNB4], 122884533 [GNG4], si:dkey-204f11.64, 122877870 [GNG5], si:ch211-286b5.5, 122868440 [GNG12])
gna12a group -> rhoab group (rhoab, rhoaa, 122882438 [RHOA], 122882439 [RHOA], 122884474 [RHOA], 122884762 [RHOA])
gip -> gipr
gipr -> gnas group
prl/122871334 [PRL] -> prlra
prlra -> jak2a/jak2b
jak2a/jak2b -> stat3/stat5a/122867482 [STAT5B]
Triiodothyronine -> thrb/122867597 [THRA]/122868404 [THRA]
122884975 [VIP] -> vipr1b group (vipr1b, ghrhra, vipr2, 122877983 [VIPR1], 122887068 [VIPR1], 122866966 [VIPR2])
vipr1b group -> gnas group; gnai1 group; gna11b group
calca/122874582 [CALC] -> calcr
calcr -> gnas group; gnai1 group; gna11b group
Triiodothyronine -> itgav/itgb3a/122867200 [ITGB3]
itgav/itgb3a/122867200 [ITGB3] -> plcb2 group; src/122884863 [SRC]
Thyroxine -> itgav/itgb3a/122867200 [ITGB3]
Calcitonin gene-related peptide 1/Calcitonin gene-related peptide 2 -> calcr
Estradiol-17beta -> esr1/esr2b/esr2a; gper1/122868058 [GPER1]
gper1/122868058 [GPER1] -> gnas group
esr1/esr2b/esr2a -> src/122884863 [SRC]
src/122884863 [SRC] -> pik3cb group
smad1/smad5/smad9 -> smad4a/122863799 [SMAD4]/122876696 [SMAD4]
pth4/pthlha/pthlhb -> pth3r/pth1r
pth3r/pth1r -> gna11b group; gnas group
122871119 [LEP] -> lepr
lepr -> jak2a/jak2b
thpo -> mpl
mpl -> jak2a/jak2b
adipor2/adipor1a -> appl1
appl1 -> stk11

## Genes
122870088: phosphatidylinositol-4,5-bisphosphate 3-kinase catalytic subunit alpha/beta/delta [K00922; EC 2.7.1.153]
122878181: phosphatidylinositol-4,5-bisphosphate 3-kinase catalytic subunit alpha/beta/delta [K00922; EC 2.7.1.153]
pik3cb (122878474): phosphatidylinositol 4,5-bisphosphate 3-kinase catalytic subunit beta isoform isoform X1 [K00922; EC 2.7.1.153]
pik3cd (122883224): phosphatidylinositol 4,5-bisphosphate 3-kinase catalytic subunit delta isoform isoform X1 [K00922; EC 2.7.1.153]
122886592: phosphatidylinositol-4,5-bisphosphate 3-kinase catalytic subunit alpha/beta/delta [K00922; EC 2.7.1.153]
dio1 (122878085): type I thyroxine 5'-deiodinase [K01562; EC 1.21.99.4]
pik3r1 (122865334): phosphatidylinositol 3-kinase regulatory subunit alpha isoform X1 [K02649]
122876770: phosphoinositide-3-kinase regulatory subunit alpha/beta/delta [K02649]
pik3r3b (122877580): phosphoinositide-3-kinase, regulatory subunit 3b (gamma) isoform X1 [K02649]
122878127: phosphoinositide-3-kinase regulatory subunit alpha/beta/delta [K02649]
pik3r2 (122887224): phosphatidylinositol 3-kinase regulatory subunit beta [K02649]
122887535: phosphoinositide-3-kinase regulatory subunit alpha/beta/delta [K02649]
adra1ab (122865928): alpha-1A adrenergic receptor [K04135]
adra1aa (122876648): adrenoceptor alpha 1Aa [K04135]
122880175: alpha-1A adrenergic receptor-like [K04136]
122888718: alpha-1A adrenergic receptor-like isoform X1 [K04136]
adra1d (122873738): alpha-1D adrenergic receptor [K04137]
adra2a (122873772): alpha-2A adrenergic receptor [K04138]
122884132: alpha-2A adrenergic receptor-like [K04138]
122865925: alpha-2A adrenergic receptor [K04139]
adra2b (122875977): alpha-2B adrenergic receptor [K04139]
122870003: alpha-2 adrenergic receptor [K04140]
adra2c (122873368): alpha-2C adrenergic receptor [K04140]
122879989: alpha-2Db adrenergic receptor-like isoform X1 [K04140]
adra2db (122880382): alpha-2Db adrenergic receptor [K04140]
adrb1 (122867210): beta-1 adrenergic receptor [K04141]
adrb2a (122880858): adrenoceptor beta 2, surface a [K04142]
122888332: beta-2 adrenergic receptor-like [K04142]
adrb3a (122876179): adrenoceptor beta 3a [K04143]
122873854: D(1) dopamine receptor-like [K04144]
drd1a (122880838): D(1) dopamine receptor [K04144]
drd1b (122888696): dopamine receptor D1b [K04144]
drd2a (122879238): dopamine receptor D2a isoform X1 [K04145]
drd2l (122881762): dopamine receptor D2 like isoform X1 [K04145]
122882951: D(4) dopamine receptor-like isoform X1 [K04145]
drd3 (122866291): D(3) dopamine receptor isoform X1 [K04146]
drd4-rs (122871508): dopamine receptor D4 related sequence [K04147]
122874666: D(4) dopamine receptor-like [K04147]
drd4b (122880372): dopamine receptor D4b isoform X1 [K04147]
agtr1b (122866663): type-1 angiotensin II receptor isoform X1 [K04166]
122880125: type-2 angiotensin II receptor-like [K04167]
cckar (122869960): cholecystokinin receptor type A isoform X1 [K04194]
cckbra (122872241): cholecystokinin receptor-like [K04194]
cckbrb (122885383): cholecystokinin receptor isoform X1 [K04194]
mc1r (122882337): melanocyte-stimulating hormone receptor [K04199]
mc2r (122881582): adrenocorticotropic hormone receptor [K04200]
mc4r (122867020): melanocortin receptor 4 [K04202]
mc5ra (122881581): melanocortin 5a receptor isoform X1 [K04203]
oprd1a (122864680): opioid receptor, delta 1a isoform X1 [K04213]
oprd1b (122882139): opioid receptor, delta 1b [K04213]
122867012: delta-type opioid receptor-like isoform X1 [K04214]
oprk1 (122887657): kappa-type opioid receptor [K04214]
oprm1 (122884737): mu-type opioid receptor [K04215]
oprl1 (122882598): nociceptin receptor isoform X1 [K04216]
sstr1a (122861921): somatostatin receptor type 1 [K04217]
sstr1b (122870750): somatostatin receptor type 1 [K04217]
122867906: somatostatin receptor type 2-like [K04218]
122867910: somatostatin receptor type 2 [K04218]
122868950: somatostatin receptor type 2-like [K04218]
sstr3a (122868943): somatostatin receptor type 5 [K04219]
sst3b (122871457): somatostatin receptor type 5 [K04219]
122868444: somatostatin receptor type 5-like [K04221]
sstr5 (122873523): somatostatin-like receptor F_48D10.1 isoform X1 [K04221]
122871233: arg8-vasotocin receptor-like [K04226]
avpr1aa (122874999): arginine vasopressin receptor 1Aa [K04226]
122866921: vasopressin V2 receptor-like [K04228]
122882573: vasopressin V2 receptor-like isoform X1 [K04228]
122882999: vasopressin V2 receptor-like [K04228]
avpr2b.1 (122885622): vasopressin V2 receptor [K04228]
oxtrb (122861689): LOW QUALITY PROTEIN: oxytocin receptor b [K04229]
oxtra (122865119): oxytocin receptor [K04229]
hcrtr2 (122884880): orexin receptor type 2 isoform X1 [K04239]
122868058: G-protein coupled estrogen receptor 1-like [K04246]
gper1 (122869474): G-protein coupled estrogen receptor 1 [K04246]
fshr (122867640): follicle-stimulating hormone receptor isoform X1 [K04247]
lhcgr (122883895): lutropin-choriogonadotropic hormone receptor isoform X1 [K04248]
122884802: lutropin-choriogonadotropic hormone receptor-like [K04248]
tshr (122862817): thyrotropin receptor [K04249]
122865907: thyrotropin receptor-like isoform X1 [K04249]
122864755: gonadotropin-releasing hormone II receptor-like [K04280]
gnrhr4 (122874378): gonadotropin releasing hormone receptor 4 isoform X1 [K04280]
122878209: putative gonadotropin-releasing hormone II receptor [K04280]
122879384: putative gonadotropin-releasing hormone II receptor isoform X1 [K04280]
122881654: gonadotropin-releasing hormone II receptor-like isoform X1 [K04280]
trhrb (122864778): thyrotropin-releasing hormone receptor b [K04282]
trhra (122881933): thyrotropin-releasing hormone receptor [K04282]
122883643: thyrotropin-releasing hormone receptor-like [K04282]
ghsra (122862129): growth hormone secretagogue receptor a [K04284]
prlh2r (122861515): prolactin releasing hormone 2 receptor isoform X1 [K04314]
prlhr2b (122865253): prolactin releasing hormone receptor 2b [K04314]
prlhr2a (122876181): prolactin releasing hormone receptor 2a [K04314]
si:dkey-202l22.3 (122878764): 7 transmembrane receptor domain-containing protein [K04314]
mchr1b (122869413): LOW QUALITY PROTEIN: melanin-concentrating hormone receptor 1 [K04320]
mchr1a (122873299): melanin-concentrating hormone receptor 1 isoform X1 [K04320]
prkacaa (122868669): protein kinase, cAMP-dependent, catalytic, alpha, genome duplicate a isoform X1 [K04345; EC 2.7.11.11]
prkacab (122873333): cAMP-dependent protein kinase catalytic subunit alpha [K04345; EC 2.7.11.11]
prkacba (122877466): protein kinase, cAMP-dependent, catalytic, beta a isoform X1 [K04345; EC 2.7.11.11]
prkacbb (122887397): protein kinase, cAMP-dependent, catalytic, beta b isoform X1 [K04345; EC 2.7.11.11]
gna12a (122874052): guanine nucleotide-binding protein subunit alpha-12a [K04346]
122868440: guanine nucleotide-binding protein G(I)/G(S)/G(O) subunit gamma-12-like [K04347]
gng12b (122877490): guanine nucleotide-binding protein G(I)/G(S)/G(O) subunit gamma-12 [K04347]
gng12a (122887267): guanine nucleotide-binding protein G(I)/G(S)/G(O) subunit gamma-12a isoform X1 [K04347]
rapgef4a (122885530): Rap guanine nucleotide exchange factor 4 [K04351]
122886329: Rap guanine nucleotide exchange factor 4 [K04351]
jak2a (122865336): tyrosine-protein kinase JAK2a [K04447; EC 2.7.10.2]
jak2b (122875783): tyrosine-protein kinase JAK2 [K04447; EC 2.7.10.2]
122863799: mothers against decapentaplegic homolog 4 [K04501]
smad4a (122865489): mothers against decapentaplegic homolog 4a [K04501]
122876696: mothers against decapentaplegic homolog 4 [K04501]
122882438: rho-related GTP-binding protein RhoA-D [K04513]
122882439: rho-related GTP-binding protein RhoA-C-like [K04513]
rhoab (122883454): rho-related GTP-binding protein RhoA-B [K04513]
rhoaa (122883743): rho-related GTP-binding protein RhoA-A [K04513]
122884474: transforming protein RhoA [K04513]
122884762: rho-related GTP-binding protein RhoA-D-like [K04513]
insb (122880879): preproinsulin b [K04526]
ins (122888298): insulin [K04526]
insrb (122878004): insulin receptor b [K04527; EC 2.7.10.1]
insra (122887603): insulin receptor a isoform X1 [K04527; EC 2.7.10.1]
gnao1a (122874323): guanine nucleotide binding protein (G protein), alpha activating activity polypeptide O, a isoform X1 [K04534]
gnao1b (122875664): guanine nucleotide binding protein (G protein), alpha activating activity polypeptide O, b [K04534]
gnb1a (122883425): guanine nucleotide-binding protein G(I)/G(S)/G(T) subunit beta-1 [K04536]
gnb1b (122885251): guanine nucleotide binding protein (G protein), beta polypeptide 1b [K04536]
gnb2 (122888838): guanine nucleotide-binding protein G(I)/G(S)/G(T) subunit beta-2 [K04537]
122877889: guanine nucleotide-binding protein subunit beta-4 isoform X1 [K04538]
gnb5a (122875407): guanine nucleotide-binding protein subunit beta-5a [K04539]
gnb5b (122879756): guanine nucleotide-binding protein subunit beta-5b [K04539]
gng3 (122888157): guanine nucleotide-binding protein G(I)/G(S)/G(O) subunit gamma-3 [K04540]
122884533: guanine nucleotide-binding protein G(I)/G(S)/G(O) subunit gamma-4 [K04541]
si:dkey-204f11.64 (122869284): guanine nucleotide-binding protein G(I)/G(S)/G(O) subunit gamma-5 [K04542]
122877870: guanine nucleotide-binding protein G(I)/G(S)/G(O) subunit gamma-5 [K04542]
gng5 (122886557): guanine nucleotide-binding protein G(I)/G(S)/G(O) subunit gamma-5 [K04542]
gng7 (122861756): guanine nucleotide-binding protein G(I)/G(S)/G(O) subunit gamma-7 [K04543]
gng8 (122888790): guanine nucleotide-binding protein G(I)/G(S)/G(O) subunit gamma-8 [K04544]
gng10 (122865565): guanine nucleotide-binding protein G(I)/G(S)/G(O) subunit gamma-10 [K04545]
si:ch211-286b5.5 (122873952): guanine nucleotide-binding protein G(I)/G(S)/G(O) subunit gamma-10 [K04545]
gng13b (122869332): guanine nucleotide-binding protein G(I)/G(S)/G(O) subunit gamma-13 [K04547]
gng13a (122874062): guanine nucleotide-binding protein G(I)/G(S)/G(O) subunit gamma-13 [K04547]
gngt1 (122864255): guanine nucleotide-binding protein G(T) subunit gamma-T1 [K04548]
gngt2b (122867824): guanine nucleotide-binding protein G(I)/G(S)/G(O) subunit gamma-T2 [K04549]
calcr (122864024): uncharacterized protein calcr isoform X1 [K04576]
122867879: corticotropin-releasing factor receptor 1-like isoform X1 [K04578]
crhr1 (122869202): corticotropin-releasing factor receptor 1 isoform X1 [K04578]
crhr2 (122887196): corticotropin-releasing factor receptor 2 isoform X1 [K04579]
gipr (122879498): glucagon receptor [K04580]
122867314: glucagon receptor-like isoform X1 [K04583]
gcgra (122868676): glucagon receptor [K04583]
gcgrb (122873734): glucagon receptor isoform X1 [K04583]
ghrhrl (122877374): growth hormone releasing hormone receptor, like [K04584]
pth3r (122868014): parathyroid hormone 3 receptor isoform X1 [K04585]
pth1r (122887205): parathyroid hormone/parathyroid hormone-related peptide receptor isoform X1 [K04585]
vipr1b (122866307): vasoactive intestinal polypeptide receptor 1b isoform X1 [K04589]
122877983: pituitary adenylate cyclase-activating polypeptide type I receptor-like [K04589]
ghrhra (122886532): growth hormone releasing hormone receptor a [K04589]
122887068: vasoactive intestinal polypeptide receptor-like isoform X1 [K04589]
122866966: vasoactive intestinal polypeptide receptor 2-like isoform X1 [K04590]
vipr2 (122886634): vasoactive intestinal polypeptide receptor 2 isoform X1 [K04590]
122861356: guanine nucleotide-binding protein G(i) subunit alpha-2 [K04630]
gnai1 (122871384): guanine nucleotide-binding protein G(i) subunit alpha-1 [K04630]
122874704: guanine nucleotide-binding protein G(i) subunit alpha-1 [K04630]
gnai2b (122883030): guanine nucleotide-binding protein G(i) subunit alpha-2b isoform X1 [K04630]
gnai3 (122883761): guanine nucleotide-binding protein G(i) subunit alpha [K04630]
122862652: guanine nucleotide-binding protein G(s) subunit alpha-like [K04632]
gnas (122882719): guanine nucleotide-binding protein G(s) subunit alpha [K04632]
gna11b (122862096): guanine nucleotide-binding protein subunit alpha-11b isoform X1 [K04634]
122866022: guanine nucleotide-binding protein G(q) subunit alpha-like isoform X1 [K04634]
122875665: guanine nucleotide-binding protein G(q) subunit alpha [K04634]
122877558: guanine nucleotide-binding protein G(q) subunit alpha-like isoform X1 [K04634]
gna14a (122876041): guanine nucleotide-binding protein subunit alpha-14 isoform X1 [K04636]
122877754: guanine nucleotide-binding protein subunit alpha-15 [K04637]
122867246: guanine nucleotide-binding protein subunit alpha-13-like [K04639]
gna13b (122869561): guanine nucleotide-binding protein subunit alpha-13b [K04639]
amh (122877619): muellerian-inhibiting factor [K04665]
122884884: bone morphogenetic protein receptor type-1A-like isoform X1 [K04673; EC 2.7.11.30]
acvr1l (122862075): activin receptor type-1 isoform X1 [K04675; EC 2.7.11.30]
122885597: activin receptor type-1-like [K04675; EC 2.7.11.30]
smad1 (122873682): mothers against decapentaplegic homolog 1 [K04676]
stat3 (122869591): signal transducer and activator of transcription 3 isoform X1 [K04692]
mchr2b (122880827): melanin-concentrating hormone receptor 2 [K05054]
lepr (122877926): leptin receptor isoform X1 [K05062]
epor (122868425): erythropoietin receptor [K05079]
ghrb (122865544): growth hormone receptor b isoform X1 [K05080]
122871817: prolactin receptor-like isoform X1 [K05080]
ghra (122876140): growth hormone receptor a [K05080]
prlra (122865330): prolactin receptor a [K05081]
mpl (122878311): thrombopoietin receptor [K05082]
igf1rb (122874941): insulin-like growth factor 1b receptor [K05087; EC 2.7.10.1]
igf1ra (122875174): insulin-like growth factor 1a receptor [K05087; EC 2.7.10.1]
cckb (122864811): cholecystokinin [K05226]
122873993: cholecystokinin [K05226]
122881006: cholecystokinin-like [K05226]
122862948: pro-opiomelanocortin-like [K05228]
122871981: pro-opiomelanocortin [K05228]
pmchl (122865477): pro-melanin-concentrating hormone, like [K05229]
sst5 (122870431): somatostatin [K05237]
sst1.1 (122879245): somatostatin 1, tandem duplicate 1 [K05237]
sst1.2 (122879246): somatostatin 1.2 [K05237]
122886708: somatostatin-1-like [K05237]
avp (122876901): vasopressin-neurophysin 2-copeptin [K05242]
122876906: isotocin-neurophysin IT 1-like [K05243]
hcrt (122868890): LOW QUALITY PROTEIN: orexin [K05246]
fshb (122880226): follitropin subunit beta [K05251]
122882444: follitropin subunit beta-like isoform X1 [K05251]
tshba (122884719): thyroid stimulating hormone subunit beta a [K05251]
gnrh2 (122862110): progonadoliberin-2 [K05252]
gnrh3 (122884688): gonadotropin-releasing hormone 3 [K05252]
trh (122883375): pro-thyrotropin-releasing hormone [K05253]
ghrl (122866912): ghrelin/obestatin prepropeptide [K05254]
crhb (122866251): corticotropin releasing hormone b [K05256]
ucn3l (122871131): urocortin 3, like [K05257]
122888752: urocortin-3-like [K05257]
gip (122868239): gastric inhibitory polypeptide [K05258]
122872295: glucagon-1-like [K05259]
gcgb (122885631): glucagon b [K05259]
ghrh (122888061): somatoliberin [K05260]
122884975: VIP peptides [K05264]
122869518: growth hormone secretagogue receptor type 1-like [K05266]
mlnr (122879425): growth hormone secretagogue receptor type 1 [K05266]
prlh2 (122866909): prolactin releasing hormone 2 [K05269]
122871119: leptin-B-like [K05424]
epoa (122869644): erythropoietin [K05437]
gh1 (122869373): somatotropin [K05438]
smtla (122879413): somatolactin alpha [K05438]
prl (122868407): prolactin [K05439]
122871334: prolactin-like isoform X1 [K05439]
igf1 (122871522): insulin-like growth factor I isoform X1 [K05459]
igf3 (122883752): insulin-like growth factor 3 [K05459]
122867597: thyroid hormone receptor alpha-B isoform X1 [K05547]
122868404: thyroid hormone receptor alpha isoform X1 [K05547]
src (122882523): proto-oncogene tyrosine-protein kinase Src isoform X1 [K05704; EC 2.7.10.2]
122884863: proto-oncogene tyrosine-protein kinase Src-like isoform X1 [K05704; EC 2.7.10.2]
drd5a (122862207): D(1B) dopamine receptor [K05840]
122868050: D(5)-like dopamine receptor [K05840]
122884887: D(1)-like dopamine receptor [K05840]
plcb2 (122861332): 1-phosphatidylinositol 4,5-bisphosphate phosphodiesterase beta-2 [K05858; EC 3.1.4.11]
plcb1l (122863603): phosphatidylinositol phospholipase C, beta [K05858; EC 3.1.4.11]
122863604: phosphatidylinositol phospholipase C, beta [K05858; EC 3.1.4.11]
plcb3 (122869921): 1-phosphatidylinositol 4,5-bisphosphate phosphodiesterase beta-3 [K05858; EC 3.1.4.11]
122884740: phosphatidylinositol phospholipase C, beta [K05858; EC 3.1.4.11]
itgav (122885133): integrin alpha-V [K06487]
122867200: integrin beta-3-like isoform X1 [K06493]
itgb3a (122868677): integrin beta-3a [K06493]
thpo (122886581): thrombopoietin [K06854]
irs4b (122869974): insulin receptor substrate 2-B isoform X1 [K07187]
122872245: insulin receptor substrate 2-like isoform X1 [K07187]
irs2b (122885444): insulin receptor substrate 2 isoform X1 [K07187]
adipor2 (122870971): adiponectin receptor [K07297]
adipor1a (122886926): adiponectin receptor [K07297]
stk11 (122886527): serine/threonine-protein kinase STK11 [K07298; EC 2.7.11.1]
prkg1b (122867415): cGMP-dependent protein kinase 1 isoform X1 [K07376; EC 2.7.11.12]
122884081: cGMP-dependent protein kinase 1-like isoform X1 [K07376; EC 2.7.11.12]
gnb3b (122864808): guanine nucleotide-binding protein G(I)/G(S)/G(T) subunit beta-3b [K07825]
gnb3a (122882067): guanine nucleotide-binding protein G(I)/G(S)/G(T) subunit beta-3a [K07825]
gng2 (122861823): guanine nucleotide-binding protein G(I)/G(S)/G(O) subunit gamma-2 [K07826]
rapgef3 (122883673): Rap guanine nucleotide exchange factor 3 [K08014]
122871332: islet amyloid polypeptide [K08039]
122877981: adenylate cyclase 1 [K08041; EC 4.6.1.1]
122887421: adenylate cyclase 1 [K08041; EC 4.6.1.1]
adcy2b (122864522): adenylate cyclase type 2b isoform X1 [K08042; EC 4.6.1.1]
adcy2a (122881549): adenylate cyclase type 2 isoform X1 [K08042; EC 4.6.1.1]
122863563: adenylate cyclase 3 [K08043; EC 4.6.1.1]
adcy3a (122880946): adenylate cyclase type 3 [K08043; EC 4.6.1.1]
adcy5 (122885099): adenylate cyclase type 5 [K08045; EC 4.6.1.1]
122882904: adenylate cyclase type 6-like isoform X1 [K08046; EC 4.6.1.1]
122883618: adenylate cyclase type 6-like [K08046; EC 4.6.1.1]
adcy7 (122863875): adenylate cyclase type 7 isoform X1 [K08047; EC 4.6.1.1]
si:dkey-206f10.1 (122862945): adenylate cyclase type 8 isoform X1 [K08048; EC 4.6.1.1]
adcy8 (122887074): adenylate cyclase type 8 isoform X1 [K08048; EC 4.6.1.1]
122868809: adenylate cyclase 9 [K08049; EC 4.6.1.1]
adcy9a (122873932): adenylate cyclase type 9 isoform X1 [K08049; EC 4.6.1.1]
slc16a10 (122863358): monocarboxylate transporter 10 isoform X1 [K08187]
slc16a2 (122880270): monocarboxylate transporter 8 [K08231]
thrb (122864104): thyroid hormone receptor beta isoform X1 [K08362]
122868034: receptor activity-modifying protein 1-like [K08447]
122872381: receptor activity-modifying protein 1-like [K08447]
ramp1 (122885256): receptor activity-modifying protein 1 [K08447]
ramp2 (122868346): receptor activity-modifying protein 2 isoform X1 [K08448]
122866949: receptor activity-modifying protein 3-like [K08449]
lhb (122884334): lutropin subunit beta [K08521]
cga (122861404): glycoprotein hormones alpha chain isoform X1 [K08522]
esr1 (122862776): LOW QUALITY PROTEIN: estrogen receptor [K08550]
esr2b (122862004): estrogen receptor 2b [K08551]
esr2a (122862597): estrogen receptor 2a [K08551]
appl1 (122882718): DCC-interacting protein 13 alpha [K08733]
122871495: solute carrier organic anion transporter family member 1C1-like [K08747]
122871569: solute carrier organic anion transporter family member 1C1-like [K08747]
122874951: solute carrier organic anion transporter family member 1C1-like isoform X1 [K08747]
122879574: solute carrier organic anion transporter family member 1C1-like isoform X1 [K08747]
agt (122884230): angiotensinogen [K09821]
122867482: signal transducer and activator of transcription 5B-like isoform X1 [K11224]
stat5a (122869589): signal transducer and activator of transcription 5A isoform X1 [K11224]
gucy2cb (122867517): heat-stable enterotoxin receptor isoform X1 [K12320; EC 4.6.1.2]
gucy2ca (122869135): heat-stable enterotoxin receptor [K12320; EC 4.6.1.2]
npr1a (122864525): atrial natriuretic peptide receptor 1 isoform X1 [K12323; EC 4.6.1.2]
122881162: LOW QUALITY PROTEIN: atrial natriuretic peptide receptor 1-like [K12323; EC 4.6.1.2]
npr2 (122866004): atrial natriuretic peptide receptor 2 [K12324; EC 4.6.1.2]
122870325: atrial natriuretic peptide receptor 1-like [K12324; EC 4.6.1.2]
122877875: atrial natriuretic peptide receptor 2-like [K12324; EC 4.6.1.2]
npr3 (122876391): atrial natriuretic peptide clearance receptor [K12325]
calca (122873266): calcitonin/calcitonin-related polypeptide, alpha isoform X1 [K12332]
122874582: calcitonin-1-like isoform X1 [K12332]
nppa (122883720): natriuretic peptides A isoform X1 [K12334]
nppcl2 (122870317): C-type natriuretic peptide 2 [K12336]
nppc (122878076): C-type natriuretic peptide [K12336]
nppcl (122882101): C-type natriuretic peptide-like [K12336]
nppal (122883723): natriuretic peptide A-like [K12336]
nos1 (122876330): nitric oxide synthase, brain [K13240; EC 1.14.13.39]
bmpr1bb (122865432): bone morphogenetic protein receptor, type IBb isoform X1 [K13578; EC 2.7.11.30]
bmpr1ba (122875895): bone morphogenetic protein receptor type-1B [K13578; EC 2.7.11.30]
igf2b (122875015): insulin-like growth factor 2b isoform X1 [K13769]
si:ch211-254p10.2 (122881397): solute carrier family 40 member 1 isoform X1 [K14685]
slc40a1 (122885807): solute carrier family 40 member 1 [K14685]
hephl1b (122887878): hephaestin [K14735; EC 1.16.3.1]
pdyn (122883742): proenkephalin-B [K15840]
si:ch73-335l21.1 (122870633): insulin receptor substrate 1-B isoform X1 [K16172]
si:ch211-284e13.4 (122888843): insulin receptor substrate 1-B isoform X1 [K16172]
smad5 (122879846): mothers against decapentaplegic homolog 5 [K16790]
smad9 (122888167): mothers against decapentaplegic homolog 9 [K16791]
dio2 (122861647): type II thyroxine 5'-deiodinase [K17904; EC 1.21.99.4]
penka (122887174): proenkephalin a [K18832]
prkg3 (122863525): cGMP-dependent protein kinase 2 [K19477; EC 2.7.11.12]
prkg2 (122876944): cGMP-dependent protein kinase 2 [K19477; EC 2.7.11.12]
pth4 (122864454): parathyroid hormone-related hormone [K22608]
pthlha (122871506): parathyroid hormone-related hormone [K22608]
pthlhb (122874901): parathyroid hormone-related hormone [K22608]
122881038: hepcidin-like [K23106]
122881039: hepcidin-like [K23106]
hamp (122881776): hepcidin-1 [K23106]
ucn1 (122863013): urotensin 1 [K23142]
si:ch211-220m17.5 (122862394): guanylate cyclase activator 2 [K25556]
122862400: guanylate cyclase activator 2 [K25556]
pnocb (122863668): prepronociceptin b isoform X1 [K25696]
pnoca (122879409): prepronociceptin [K25696]

The pathway described above: Hormone signaling - Siniperca chuatsi (mandarin fish)
KEGG pathway schu04081
Class: Environmental Information Processing > Signaling molecules and interaction
